MapMan bin: Protein translocation > chloroplast > thylakoid tail-anchored protein insertion system
Species: Lotus japonicus
Database: MapMan bin assignment (MapMan store resource 543)
Identifier: 23.1.8
Parent bin: Protein translocation > chloroplast
Child terms with annotated genes: Protein translocation > chloroplast > thylakoid tail-anchored protein insertion system > targeting factor (GET3B/C) (2)

Protein translocation > chloroplast > thylakoid tail-anchored protein insertion system > targeting factor (GET3B/C) (2):
lotjagi3g1v0488500, lotjagi5g1v0272400
